# Predicted complex HOGA1-KLHL36-PACRG
Organism: Homo sapiens
Complex Portal accession: CPX-14133

Components:
- HOGA1 (4-hydroxy-2-oxoglutarate aldolase, mitochondrial, UniProt Q86XE5)
- KLHL36 (Kelch-like protein 36, UniProt Q8N4N3)
- PACRG (Parkin coregulated gene protein, UniProt Q96M98)

hu.MAP: huMAP3_04443.1
Evidence: machine learning method evidence used in automatic assertion (ECO:0008004)